Propanoyl-CoA degradation in Polaromonas naphthalenivorans CJ2

Class: Metabolic intermediate metabolism. Proteins placed by automatic annotation (unreviewed entries).

Sub-pathway: succinyl-CoA from propanoyl-CoA
Step 1 of 3: propionyl-CoA carboxylase (EC 6.4.1.3). Genes: Pnap_2379 (A1VPV8)
  propanoyl-CoA + hydrogencarbonate + ATP = (S)-methylmalonyl-CoA + ADP + phosphate + H(+) [RHEA:23720]
